Protoheme biosynthesis in Pseudogymnoascus verrucosus

Class: Porphyrin-containing compound metabolism. Proteins placed by automatic annotation (unreviewed entries).

Sub-pathway: protoheme from protoporphyrin-IX
Step 1 of 1: protoporphyrin ferrochelatase (EC 4.98.1.1). Genes: HEM15 (VE01_07635, A0A1B8GHA8)
  heme b + 2 H(+) = protoporphyrin IX + Fe(2+) [RHEA:22584]
